Chloroalkane and chloroalkene degradation - Salinivirga cyanobacteriivorans
KEGG pathway blq00625
Organism: Salinivirga cyanobacteriivorans (Prokaryotes > Bacteria > Bacteroidota > Salinivirga)
Derived from the reference map by orthology, which does not show that the pathway is active here.
Class: Metabolism > Xenobiotics biodegradation and metabolism

Reactions:
Chloroacetaldehyde => Chloroacetic acid. Chloroacetaldehyde + NAD+ + H2O <=> Chloroacetic acid + NADH + H+ (R05286, EC 1.2.1.3). Catalysed by aldehyde dehydrogenase (NAD+): alkH (L21SP5_00048).
trans-3-Chloroallyl aldehyde => trans-3-Chloroacrylic acid. trans-3-Chloroallyl aldehyde + H2O <=> trans-3-Chloroacrylic acid + 2 H+ (R05237, EC 1.2.1.3). Catalysed by aldehyde dehydrogenase (NAD+): alkH.
cis-3-Chloroallyl aldehyde => cis-3-Chloroacrylic acid. cis-3-Chloroallyl aldehyde + H2O <=> cis-3-Chloroacrylic acid + 2 H+ (R05238, EC 1.2.1.3). Catalysed by aldehyde dehydrogenase (NAD+): alkH.
